Organism: Oryza sativa ssp. japonica
Source: MapMan bin assignment (PLAZA 5.0)

Arp2/3 polymerization initiation complex (6):
LOC4328824, LOC4329867, LOC4331146, LOC4334780, LOC4336383, LOC4350726

SCAR/WAVE ARP2/3-activating complex (12):
LOC4331242, LOC4346211, LOC4327017, OsSCAR3, LOC4326639, LOC4331593, LOC4332556, LOC9267838, LOC4339750, LOC9268854, LOC4325847, LOC4327786

Profilin nucleation protein (4):
LOC4340155, LOC4348316, LOC4348317, Os01g0191150

Fimbrin factor (3):
- LOC4330541 (fimbrin-4)
- LOC4323993 (fimbrin-2)
- LOC4329816 (fimbrin-5)

Villin factor (5):
LOC4332869, LOC4336902, LOC4337837, LOC4341731, LOC4345036

Formin filament elongation factor activities (14):
OsFH7, LOC4343760, LOC4336061, LOC4343520, LOC4334883, LOC4325107, LOC4343793, LOC4347999, OsFH9, LOC4331986, LOC4348378, LOC4328384, LOC4347588, LOC4337546

Capping protein heterodimer (2):
- LOC4343018 (F-actin-capping protein subunit alpha)
- LOC4332978 (probable F-actin-capping protein subunit beta)

Factor (11):
LOC107277944, LOC4330233, LOC4332220, LOC4334307, LOC4334594, LOC4334595, LOC4336623, LOC4337605, LOC4343240, LOC4349142, LOC4352848

MapMan bin: Cytoskeleton organisation > microfilament network > actin polymerisation
Identifier: 20.2.2
Parent bin: Cytoskeleton organisation > microfilament network
Child terms with annotated genes: Cytoskeleton organisation > microfilament network > actin polymerisation > Arp2/3 actin polymerization initiation complex (6); Cytoskeleton organisation > microfilament network > actin polymerisation > SCAR/WAVE ARP2/3-activating complex (12); Cytoskeleton organisation > microfilament network > actin polymerisation > profilin actin nucleation protein (4); Cytoskeleton organisation > microfilament network > actin polymerisation > fimbrin actin-crosslinking factor (3); Cytoskeleton organisation > microfilament network > actin polymerisation > villin actin-crosslinking factor (5); Cytoskeleton organisation > microfilament network > actin polymerisation > formin actin filament elongation factor activities (14); Cytoskeleton organisation > microfilament network > actin polymerisation > actin capping protein heterodimer (2); Cytoskeleton organisation > microfilament network > actin polymerisation > actin-depolymerizing factor (ADF) (11)
